Clusters of the STRING functional association network
Organism: Sphaceloma murrayae

Protein transport to vacuole involved in ubiquitin-dependent protein catabolic process via the multivesicular body sorting pathway, and RHOBTB3 ATPase cycle: CAC42_3832 (Vacuolar protein-sorting-associated protein 25); CAC42_2211 (Pinin 1); CAC42_2278 (Class E vacuolar protein-sorting machinery protein hse1); CAC42_139 (Tumor susceptibility protein 101 protein); CAC42_6430 (Vacuolar protein-sorting-associated protein 36); CAC42_2520 (Vacuolar-sorting protein SNF8); CAC42_2852 (Uncharacterized protein); CAC42_1206 (Ubiquitin carboxyl-terminal hydrolase 8); CAC42_994 (Vacuolar protein sorting-associated protein 28); CAC42_520 (Vacuolar protein sorting-associated protein 27)
ESCRT II complex, and Endosome: CAC42_3832 (Vacuolar protein-sorting-associated protein 25); CAC42_139 (Tumor susceptibility protein 101 protein); CAC42_6430 (Vacuolar protein-sorting-associated protein 36); CAC42_2520 (Vacuolar-sorting protein SNF8); CAC42_994 (Vacuolar protein sorting-associated protein 28)
Mixed, incl. PhoD-like phosphatase, and Ubiquitin-dependent endocytosis: CAC42_6743 (Arrestin_C domain-containing protein); CAC42_2607 (E3 ubiquitin-protein ligase); CAC42_8145 (Arrestin_N domain-containing protein); CAC42_8152 (RGS domain-containing protein); CAC42_654 (PXA domain-containing protein); CAC42_249 (Uncharacterized protein); CAC42_7192 (Uncharacterized protein); CAC42_3891 (PXA domain protein 1); CAC42_3858 (Alkaline phosphatase D); CAC42_7593 (Alkaline phosphatase D); CAC42_6239 (Transcriptional activator protein UGA3); CAC42_5328 (Uncharacterized protein); CAC42_2573 (Arrestin_C domain-containing protein); CAC42_2582 (LDB19 domain-containing protein); CAC42_7406 (Axial budding pattern protein 2); CAC42_7701 (LDB19 domain-containing protein); CAC42_7709 (Uncharacterized protein); CAC42_5647 (Alkaline phosphatase D); CAC42_2798 (Uncharacterized protein); CAC42_1010 (Uncharacterized protein); CAC42_1271 (AB hydrolase-1 domain-containing protein)
Mixed, incl. PhoD-like phosphatase, and PXA domain: CAC42_8152 (RGS domain-containing protein); CAC42_654 (PXA domain-containing protein); CAC42_249 (Uncharacterized protein); CAC42_7192 (Uncharacterized protein); CAC42_3891 (PXA domain protein 1); CAC42_3858 (Alkaline phosphatase D); CAC42_7593 (Alkaline phosphatase D); CAC42_7406 (Axial budding pattern protein 2); CAC42_7709 (Uncharacterized protein); CAC42_5647 (Alkaline phosphatase D); CAC42_2798 (Uncharacterized protein); CAC42_1010 (Uncharacterized protein)
PXA domain, and PhoD-like phosphatase: CAC42_654 (PXA domain-containing protein); CAC42_249 (Uncharacterized protein); CAC42_3891 (PXA domain protein 1); CAC42_7593 (Alkaline phosphatase D); CAC42_7709 (Uncharacterized protein); CAC42_5647 (Alkaline phosphatase D)
Ubiquitin-dependent endocytosis: CAC42_2607 (E3 ubiquitin-protein ligase); CAC42_5328 (Uncharacterized protein); CAC42_2573 (Arrestin_C domain-containing protein); CAC42_2582 (LDB19 domain-containing protein); CAC42_7701 (LDB19 domain-containing protein)
Autophagy - other, and Organic cation transport: CAC42_6649 (Mannan endo-1,6-alpha-mannosidase); CAC42_1391 (Uncharacterized protein); CAC42_8247 (Phosphatidylinositol 3-kinase VPS34); CAC42_2349 (Autophagy-related protein 13); CAC42_825 (O-glycoside alpha-1,2-mannosyltransferase 4); CAC42_806 (Uncharacterized protein); CAC42_4089 (Fe2OG dioxygenase domain-containing protein); CAC42_802 (Cell wall biosynthesis/cell cycle regulator smi1); CAC42_4389 (Autophagy-related protein 29); CAC42_4372 (UPF0676 protein); CAC42_4334 (Mannan endo-1,6-alpha-mannosidase); CAC42_4514 (Ubiquitin-like modifier-activating enzyme ATG7); CAC42_258 (O-glycoside alpha-1,2-mannosyltransferase 4); CAC42_4767 (UPF0676 protein); CAC42_7000 (Uncharacterized protein); CAC42_6998 (Autophagy-related protein 2); CAC42_3032 (O-glycoside alpha-1,2-mannosyltransferase 4); CAC42_3015 (Uncharacterized protein); CAC42_48 (Protein SVP26); CAC42_3957 (Autophagy-related protein 18); CAC42_7580 (UPF0676 protein); CAC42_6133 (Autophagy-related protein 18); CAC42_5285 (O-glycoside alpha-1,2-mannosyltransferase 4); CAC42_5288 (Uncharacterized protein); CAC42_6060 (Autophagy protein 5); CAC42_1850 (TRP_N domain-containing protein); CAC42_1868 (Vigilin 1); CAC42_2385 (Uncharacterized protein); CAC42_2383 (Uncharacterized protein); CAC42_2399 (ATG16 domain-containing protein); CAC42_2414 (Uncharacterized protein); CAC42_2504 (UPF0676 protein); CAC42_7336 (Autophagy-related protein 3); CAC42_7966 (Autophagy-related protein); CAC42_5867 (UPF0676 protein); CAC42_5988 (Serine/threonine-protein kinase ATG1); CAC42_328 (Flavin carrier protein 2); CAC42_2723 (Autophagy-related protein 11); CAC42_1197 (Cysteine protease); CAC42_1545 (Autophagy-related protein 9); CAC42_430 (Vacuolar protein sorting-associated protein atg6); CAC42_465 (Uncharacterized protein)
Autophagy - other, and Organic cation transport: CAC42_6649 (Mannan endo-1,6-alpha-mannosidase); CAC42_1391 (Uncharacterized protein); CAC42_8247 (Phosphatidylinositol 3-kinase VPS34); CAC42_2349 (Autophagy-related protein 13); CAC42_806 (Uncharacterized protein); CAC42_4089 (Fe2OG dioxygenase domain-containing protein); CAC42_802 (Cell wall biosynthesis/cell cycle regulator smi1); CAC42_4389 (Autophagy-related protein 29); CAC42_4372 (UPF0676 protein); CAC42_4334 (Mannan endo-1,6-alpha-mannosidase); CAC42_4514 (Ubiquitin-like modifier-activating enzyme ATG7); CAC42_4767 (UPF0676 protein); CAC42_7000 (Uncharacterized protein); CAC42_6998 (Autophagy-related protein 2); CAC42_3957 (Autophagy-related protein 18); CAC42_7580 (UPF0676 protein); CAC42_6133 (Autophagy-related protein 18); CAC42_5288 (Uncharacterized protein); CAC42_6060 (Autophagy protein 5); CAC42_1850 (TRP_N domain-containing protein); CAC42_1868 (Vigilin 1); CAC42_2385 (Uncharacterized protein); CAC42_2399 (ATG16 domain-containing protein); CAC42_2414 (Uncharacterized protein); CAC42_2504 (UPF0676 protein); CAC42_7336 (Autophagy-related protein 3); CAC42_7966 (Autophagy-related protein); CAC42_5867 (UPF0676 protein); CAC42_5988 (Serine/threonine-protein kinase ATG1); CAC42_2723 (Autophagy-related protein 11); CAC42_1197 (Cysteine protease); CAC42_1545 (Autophagy-related protein 9); CAC42_430 (Vacuolar protein sorting-associated protein atg6); CAC42_465 (Uncharacterized protein)
Autophagy - other, and Glycosyl hydrolase family 76: CAC42_6649 (Mannan endo-1,6-alpha-mannosidase); CAC42_1391 (Uncharacterized protein); CAC42_8247 (Phosphatidylinositol 3-kinase VPS34); CAC42_2349 (Autophagy-related protein 13); CAC42_806 (Uncharacterized protein); CAC42_802 (Cell wall biosynthesis/cell cycle regulator smi1); CAC42_4389 (Autophagy-related protein 29); CAC42_4334 (Mannan endo-1,6-alpha-mannosidase); CAC42_4514 (Ubiquitin-like modifier-activating enzyme ATG7); CAC42_7000 (Uncharacterized protein); CAC42_6998 (Autophagy-related protein 2); CAC42_3957 (Autophagy-related protein 18); CAC42_6133 (Autophagy-related protein 18); CAC42_5288 (Uncharacterized protein); CAC42_6060 (Autophagy protein 5); CAC42_1850 (TRP_N domain-containing protein); CAC42_1868 (Vigilin 1); CAC42_2385 (Uncharacterized protein); CAC42_2399 (ATG16 domain-containing protein); CAC42_7336 (Autophagy-related protein 3); CAC42_7966 (Autophagy-related protein); CAC42_5988 (Serine/threonine-protein kinase ATG1); CAC42_2723 (Autophagy-related protein 11); CAC42_1197 (Cysteine protease); CAC42_1545 (Autophagy-related protein 9); CAC42_430 (Vacuolar protein sorting-associated protein atg6); CAC42_465 (Uncharacterized protein)
Autophagy - other, and Autophagy protein ATG17-like domain: CAC42_1391 (Uncharacterized protein); CAC42_8247 (Phosphatidylinositol 3-kinase VPS34); CAC42_2349 (Autophagy-related protein 13); CAC42_806 (Uncharacterized protein); CAC42_4389 (Autophagy-related protein 29); CAC42_4514 (Ubiquitin-like modifier-activating enzyme ATG7); CAC42_7000 (Uncharacterized protein); CAC42_6998 (Autophagy-related protein 2); CAC42_3957 (Autophagy-related protein 18); CAC42_6133 (Autophagy-related protein 18); CAC42_5288 (Uncharacterized protein); CAC42_6060 (Autophagy protein 5); CAC42_2385 (Uncharacterized protein); CAC42_2399 (ATG16 domain-containing protein); CAC42_7336 (Autophagy-related protein 3); CAC42_7966 (Autophagy-related protein); CAC42_5988 (Serine/threonine-protein kinase ATG1); CAC42_2723 (Autophagy-related protein 11); CAC42_1197 (Cysteine protease); CAC42_1545 (Autophagy-related protein 9); CAC42_430 (Vacuolar protein sorting-associated protein atg6)
Autophagy - other: CAC42_8247 (Phosphatidylinositol 3-kinase VPS34); CAC42_4514 (Ubiquitin-like modifier-activating enzyme ATG7); CAC42_7000 (Uncharacterized protein); CAC42_5288 (Uncharacterized protein); CAC42_6060 (Autophagy protein 5); CAC42_2385 (Uncharacterized protein); CAC42_2399 (ATG16 domain-containing protein); CAC42_7336 (Autophagy-related protein 3); CAC42_7966 (Autophagy-related protein); CAC42_430 (Vacuolar protein sorting-associated protein atg6)
Atg8 ligase activity, and Autophagosome membrane: CAC42_4514 (Ubiquitin-like modifier-activating enzyme ATG7); CAC42_6060 (Autophagy protein 5); CAC42_2399 (ATG16 domain-containing protein); CAC42_7336 (Autophagy-related protein 3); CAC42_7966 (Autophagy-related protein)
Mitochondrion disassembly, and Autophagosome assembly: CAC42_1391 (Uncharacterized protein); CAC42_2349 (Autophagy-related protein 13); CAC42_806 (Uncharacterized protein); CAC42_4389 (Autophagy-related protein 29); CAC42_5988 (Serine/threonine-protein kinase ATG1); CAC42_2723 (Autophagy-related protein 11); CAC42_1545 (Autophagy-related protein 9)
Mannan endo-1,6-alpha-mannosidase activity, and Eisosome: CAC42_6649 (Mannan endo-1,6-alpha-mannosidase); CAC42_802 (Cell wall biosynthesis/cell cycle regulator smi1); CAC42_4334 (Mannan endo-1,6-alpha-mannosidase); CAC42_1850 (TRP_N domain-containing protein); CAC42_465 (Uncharacterized protein)
2OG-Fe(II) oxygenase superfamily: CAC42_4089 (Fe2OG dioxygenase domain-containing protein); CAC42_4372 (UPF0676 protein); CAC42_4767 (UPF0676 protein); CAC42_7580 (UPF0676 protein); CAC42_2504 (UPF0676 protein)
Glycosyl transferase, family 15, and COPII receptor activity: CAC42_825 (O-glycoside alpha-1,2-mannosyltransferase 4); CAC42_258 (O-glycoside alpha-1,2-mannosyltransferase 4); CAC42_3032 (O-glycoside alpha-1,2-mannosyltransferase 4); CAC42_48 (Protein SVP26); CAC42_5285 (O-glycoside alpha-1,2-mannosyltransferase 4); CAC42_2383 (Uncharacterized protein); CAC42_328 (Flavin carrier protein 2)
Proton-transporting two-sector ATPase complex, and Proton-transporting V-type ATPase complex assembly: CAC42_1368 (ATP synthase subunit beta); VMA21 (Vacuolar ATPase assembly integral membrane protein VMA21); CAC42_1333 (ATP-synt_DE_N domain-containing protein); CAC42_1334 (OV-16 antigen); CAC42_6645 (ATP synthase subunit d, mitochondrial); CAC42_6752 (ATP-synt_C domain-containing protein); CAC42_1676 (Uncharacterized protein); CAC42_1975 (V-type proton ATPase subunit E); CAC42_3775 (Uncharacterized protein); CAC42_2113 (Uncharacterized protein); CAC42_2215 (V-type proton ATPase subunit); CAC42_1764 (Enhancer of polycomb-like protein 1); CAC42_8217 (V-type proton ATPase subunit G); CAC42_5468 (Regulator of V-ATPase in vacuolar membrane protein 1); CAC42_4298 (ATP synthase subunit 4, mitochondrial); CAC42_4367 (ATP-synt_C domain-containing protein); CAC42_4141 (Vacuolar proton pump subunit B); CAC42_4303 (Uncharacterized protein); CAC42_4363 (Uncharacterized protein); CAC42_4331 (Uncharacterized protein); CAC42_7989 (Uncharacterized protein); CAC42_8019 (Uncharacterized protein); CAC42_238 (DHHA2 domain-containing protein); CAC42_6370 (Plasma membrane ATPase); CAC42_6410 (V-type proton ATPase subunit F); CAC42_6470 (V-type ATPase, A subunit); CAC42_4686 (ATP synthase subunit 5, mitochondrial); CAC42_4577 (V-type proton ATPase subunit a); CAC42_6965 (Uncharacterized protein); CAC42_7021 (Amidohydro-rel domain-containing protein); CAC42_3926 (Hybrid signal transduction histidine kinase K); CAC42_3975 (Inorganic pyrophosphatase); CAC42_3928 (V-type proton ATPase proteolipid subunit); CAC42_3575 (Glycogenin-1); CAC42_7669 (ATP synthase subunit g, mitochondrial); CAC42_5134 (Protein DSF2); CAC42_5135 (ATP synthase subunit alpha); CAC42_5205 (V-type proton ATPase subunit D); CAC42_5236 (Uncharacterized protein); CAC42_5308 (ATP synthase subunit f, mitochondrial); CAC42_5332 (Uncharacterized protein); CAC42_7291 (EXPERA domain-containing protein); CAC42_7446 (RNA polymerase II subunit A C-terminal domain phosphatase); CAC42_7867 (V-type proton ATPase subunit C); CAC42_5541 (Uncharacterized protein); CAC42_5657 (V-type proton ATPase proteolipid subunit); CAC42_5850 (ATP synthase subunit gamma); CAC42_2870 (Uncharacterized protein); CAC42_3412 (V-type proton ATPase subunit H); CAC42_3439 (Lid2 complex component lid2); CAC42_3503 (V-type ATPase, A subunit); CAC42_1242 (Uncharacterized protein); CAC42_1539 (Uncharacterized protein); CAC42_1573 (Uncharacterized protein)
Proton-transporting two-sector ATPase complex, and Proton-transporting V-type ATPase complex assembly: CAC42_1368 (ATP synthase subunit beta); VMA21 (Vacuolar ATPase assembly integral membrane protein VMA21); CAC42_1333 (ATP-synt_DE_N domain-containing protein); CAC42_1334 (OV-16 antigen); CAC42_6645 (ATP synthase subunit d, mitochondrial); CAC42_6752 (ATP-synt_C domain-containing protein); CAC42_1676 (Uncharacterized protein); CAC42_1975 (V-type proton ATPase subunit E); CAC42_3775 (Uncharacterized protein); CAC42_2215 (V-type proton ATPase subunit); CAC42_8217 (V-type proton ATPase subunit G); CAC42_4298 (ATP synthase subunit 4, mitochondrial); CAC42_4367 (ATP-synt_C domain-containing protein); CAC42_4141 (Vacuolar proton pump subunit B); CAC42_4303 (Uncharacterized protein); CAC42_4363 (Uncharacterized protein); CAC42_7989 (Uncharacterized protein); CAC42_8019 (Uncharacterized protein); CAC42_238 (DHHA2 domain-containing protein); CAC42_6370 (Plasma membrane ATPase); CAC42_6410 (V-type proton ATPase subunit F); CAC42_6470 (V-type ATPase, A subunit); CAC42_4686 (ATP synthase subunit 5, mitochondrial); CAC42_4577 (V-type proton ATPase subunit a); CAC42_6965 (Uncharacterized protein); CAC42_7021 (Amidohydro-rel domain-containing protein); CAC42_3926 (Hybrid signal transduction histidine kinase K); CAC42_3975 (Inorganic pyrophosphatase); CAC42_3928 (V-type proton ATPase proteolipid subunit); CAC42_3575 (Glycogenin-1); CAC42_7669 (ATP synthase subunit g, mitochondrial); CAC42_5134 (Protein DSF2); CAC42_5135 (ATP synthase subunit alpha); CAC42_5205 (V-type proton ATPase subunit D); CAC42_5236 (Uncharacterized protein); CAC42_5308 (ATP synthase subunit f, mitochondrial); CAC42_5332 (Uncharacterized protein); CAC42_7446 (RNA polymerase II subunit A C-terminal domain phosphatase); CAC42_7867 (V-type proton ATPase subunit C); CAC42_5657 (V-type proton ATPase proteolipid subunit); CAC42_5850 (ATP synthase subunit gamma); CAC42_2870 (Uncharacterized protein); CAC42_3412 (V-type proton ATPase subunit H); CAC42_3439 (Lid2 complex component lid2); CAC42_3503 (V-type ATPase, A subunit); CAC42_1539 (Uncharacterized protein); CAC42_1573 (Uncharacterized protein)
Insulin receptor recycling: VMA21 (Vacuolar ATPase assembly integral membrane protein VMA21); CAC42_1676 (Uncharacterized protein); CAC42_1975 (V-type proton ATPase subunit E); CAC42_2215 (V-type proton ATPase subunit); CAC42_8217 (V-type proton ATPase subunit G); CAC42_4141 (Vacuolar proton pump subunit B); CAC42_4303 (Uncharacterized protein); CAC42_6410 (V-type proton ATPase subunit F); CAC42_6470 (V-type ATPase, A subunit); CAC42_4577 (V-type proton ATPase subunit a); CAC42_7021 (Amidohydro-rel domain-containing protein); CAC42_3926 (Hybrid signal transduction histidine kinase K); CAC42_3928 (V-type proton ATPase proteolipid subunit); CAC42_5205 (V-type proton ATPase subunit D); CAC42_5236 (Uncharacterized protein); CAC42_5332 (Uncharacterized protein); CAC42_7867 (V-type proton ATPase subunit C); CAC42_5657 (V-type proton ATPase proteolipid subunit); CAC42_2870 (Uncharacterized protein); CAC42_3412 (V-type proton ATPase subunit H); CAC42_3503 (V-type ATPase, A subunit)
Proton-transporting V-type ATPase complex: CAC42_1975 (V-type proton ATPase subunit E); CAC42_2215 (V-type proton ATPase subunit); CAC42_8217 (V-type proton ATPase subunit G); CAC42_4141 (Vacuolar proton pump subunit B); CAC42_6410 (V-type proton ATPase subunit F); CAC42_6470 (V-type ATPase, A subunit); CAC42_4577 (V-type proton ATPase subunit a); CAC42_7021 (Amidohydro-rel domain-containing protein); CAC42_3928 (V-type proton ATPase proteolipid subunit); CAC42_5205 (V-type proton ATPase subunit D); CAC42_5332 (Uncharacterized protein); CAC42_7867 (V-type proton ATPase subunit C); CAC42_5657 (V-type proton ATPase proteolipid subunit); CAC42_2870 (Uncharacterized protein); CAC42_3412 (V-type proton ATPase subunit H); CAC42_3503 (V-type ATPase, A subunit)
Proton-transporting V-type ATPase, V1 domain, and Proton-transporting V-type ATPase, V0 domain: CAC42_1975 (V-type proton ATPase subunit E); CAC42_2215 (V-type proton ATPase subunit); CAC42_8217 (V-type proton ATPase subunit G); CAC42_4141 (Vacuolar proton pump subunit B); CAC42_6410 (V-type proton ATPase subunit F); CAC42_4577 (V-type proton ATPase subunit a); CAC42_5205 (V-type proton ATPase subunit D); CAC42_5332 (Uncharacterized protein); CAC42_7867 (V-type proton ATPase subunit C); CAC42_3412 (V-type proton ATPase subunit H); CAC42_3503 (V-type ATPase, A subunit)
Proton-transporting V-type ATPase, V1 domain: CAC42_1975 (V-type proton ATPase subunit E); CAC42_2215 (V-type proton ATPase subunit); CAC42_4141 (Vacuolar proton pump subunit B); CAC42_6410 (V-type proton ATPase subunit F); CAC42_5205 (V-type proton ATPase subunit D); CAC42_3412 (V-type proton ATPase subunit H)
Proton-transporting ATP synthase complex: CAC42_1368 (ATP synthase subunit beta); CAC42_1333 (ATP-synt_DE_N domain-containing protein); CAC42_1334 (OV-16 antigen); CAC42_6645 (ATP synthase subunit d, mitochondrial); CAC42_6752 (ATP-synt_C domain-containing protein); CAC42_3775 (Uncharacterized protein); CAC42_4298 (ATP synthase subunit 4, mitochondrial); CAC42_4367 (ATP-synt_C domain-containing protein); CAC42_8019 (Uncharacterized protein); CAC42_238 (DHHA2 domain-containing protein); CAC42_4686 (ATP synthase subunit 5, mitochondrial); CAC42_3975 (Inorganic pyrophosphatase); CAC42_7669 (ATP synthase subunit g, mitochondrial); CAC42_5134 (Protein DSF2); CAC42_5135 (ATP synthase subunit alpha); CAC42_5308 (ATP synthase subunit f, mitochondrial); CAC42_7446 (RNA polymerase II subunit A C-terminal domain phosphatase); CAC42_5850 (ATP synthase subunit gamma); CAC42_3439 (Lid2 complex component lid2)
Proton-transporting ATP synthase complex: CAC42_1368 (ATP synthase subunit beta); CAC42_1333 (ATP-synt_DE_N domain-containing protein); CAC42_1334 (OV-16 antigen); CAC42_6645 (ATP synthase subunit d, mitochondrial); CAC42_6752 (ATP-synt_C domain-containing protein); CAC42_3775 (Uncharacterized protein); CAC42_4298 (ATP synthase subunit 4, mitochondrial); CAC42_4367 (ATP-synt_C domain-containing protein); CAC42_4686 (ATP synthase subunit 5, mitochondrial); CAC42_7669 (ATP synthase subunit g, mitochondrial); CAC42_5134 (Protein DSF2); CAC42_5135 (ATP synthase subunit alpha); CAC42_5850 (ATP synthase subunit gamma); CAC42_3439 (Lid2 complex component lid2)
Proton-transporting ATP synthase complex, catalytic core F(1): CAC42_1368 (ATP synthase subunit beta); CAC42_1333 (ATP-synt_DE_N domain-containing protein); CAC42_4298 (ATP synthase subunit 4, mitochondrial); CAC42_4686 (ATP synthase subunit 5, mitochondrial); CAC42_5135 (ATP synthase subunit alpha); CAC42_5850 (ATP synthase subunit gamma)
ABC-type transporter activity, and CDR ABC transporter: CAC42_1436 (Leptomycin B resistance protein pmd1); CAC42_6681 (ATP-dependent bile acid permease); CAC42_1401 (Uncharacterized protein); CAC42_6702 (MFS domain-containing protein); CAC42_6784 (Alpha-factor-transporting ATPase); CAC42_3698 (ATP-binding cassette sub-family A member 1); CAC42_3807 (Brefeldin A resistance protein); CAC42_2297 (ABC transporter G family member); CAC42_8189 (Leptomycin B resistance protein pmd1); CAC42_2311 (Brefeldin A resistance protein); CAC42_640 (Metal resistance protein YCF1); CAC42_811 (ATP-dependent bile acid permease); CAC42_4194 (Uncharacterized protein); CAC42_4264 (Uncharacterized protein); CAC42_4195 (Uncharacterized protein); CAC42_4521 (Metal resistance protein YCF1); CAC42_6398 (ATP-dependent bile acid permease); CAC42_172 (ABC transporter G family member 21); CAC42_6399 (ABC transmembrane type-1 domain-containing protein); CAC42_192 (Leptomycin B resistance protein pmd1); CAC42_207 (Protease KEX1); CAC42_4706 (Uncharacterized protein); CAC42_4953 (AB hydrolase-1 domain-containing protein); CAC42_7207 (Leptomycin B resistance protein pmd1); CAC42_6923 (Brefeldin A resistance protein); CAC42_7138 (Nickel/cobalt efflux system); CAC42_2995 (Uncharacterized protein); CAC42_3875 (ATP-dependent permease MDL1, mitochondrial); CAC42_3611 (ABC transporter G family member); CAC42_6215 (Leptomycin B resistance protein pmd1); CAC42_5157 (Uncharacterized protein); CAC42_5132 (Uncharacterized protein); CAC42_6070 (Uncharacterized protein); CAC42_1862 (Uncharacterized protein); CAC42_2581 (Brefeldin A resistance protein); CAC42_7792 (Preprotein translocase, SecY subunit); CAC42_5544 (TauD domain-containing protein); CAC42_5792 (Peptidase S53 domain-containing protein); CAC42_6012 (Telomerase reverse transcriptase); CAC42_2924 (Non-structural maintenance of chromosomes element 1); CAC42_3308 (Leptomycin B resistance protein pmd1); CAC42_1099 (Palmitoyltransferase); CAC42_400 (Uncharacterized protein); CAC42_439 (ABC transporter G family member)
ABC-type transporter activity, and CDR ABC transporter: CAC42_1436 (Leptomycin B resistance protein pmd1); CAC42_6681 (ATP-dependent bile acid permease); CAC42_1401 (Uncharacterized protein); CAC42_6784 (Alpha-factor-transporting ATPase); CAC42_3807 (Brefeldin A resistance protein); CAC42_2297 (ABC transporter G family member); CAC42_8189 (Leptomycin B resistance protein pmd1); CAC42_2311 (Brefeldin A resistance protein); CAC42_640 (Metal resistance protein YCF1); CAC42_811 (ATP-dependent bile acid permease); CAC42_4194 (Uncharacterized protein); CAC42_4264 (Uncharacterized protein); CAC42_4195 (Uncharacterized protein); CAC42_4521 (Metal resistance protein YCF1); CAC42_6398 (ATP-dependent bile acid permease); CAC42_172 (ABC transporter G family member 21); CAC42_6399 (ABC transmembrane type-1 domain-containing protein); CAC42_192 (Leptomycin B resistance protein pmd1); CAC42_4706 (Uncharacterized protein); CAC42_4953 (AB hydrolase-1 domain-containing protein); CAC42_7207 (Leptomycin B resistance protein pmd1); CAC42_7138 (Nickel/cobalt efflux system); CAC42_3875 (ATP-dependent permease MDL1, mitochondrial); CAC42_3611 (ABC transporter G family member); CAC42_6215 (Leptomycin B resistance protein pmd1); CAC42_5132 (Uncharacterized protein); CAC42_6070 (Uncharacterized protein); CAC42_2581 (Brefeldin A resistance protein); CAC42_5544 (TauD domain-containing protein); CAC42_2924 (Non-structural maintenance of chromosomes element 1); CAC42_3308 (Leptomycin B resistance protein pmd1); CAC42_439 (ABC transporter G family member)
ABC-type transporter activity, and CDR ABC transporter: CAC42_6681 (ATP-dependent bile acid permease); CAC42_1401 (Uncharacterized protein); CAC42_6784 (Alpha-factor-transporting ATPase); CAC42_3807 (Brefeldin A resistance protein); CAC42_2297 (ABC transporter G family member); CAC42_8189 (Leptomycin B resistance protein pmd1); CAC42_640 (Metal resistance protein YCF1); CAC42_811 (ATP-dependent bile acid permease); CAC42_4264 (Uncharacterized protein); CAC42_4521 (Metal resistance protein YCF1); CAC42_6398 (ATP-dependent bile acid permease); CAC42_6399 (ABC transmembrane type-1 domain-containing protein); CAC42_192 (Leptomycin B resistance protein pmd1); CAC42_4706 (Uncharacterized protein); CAC42_4953 (AB hydrolase-1 domain-containing protein); CAC42_7207 (Leptomycin B resistance protein pmd1); CAC42_7138 (Nickel/cobalt efflux system); CAC42_3875 (ATP-dependent permease MDL1, mitochondrial); CAC42_3611 (ABC transporter G family member); CAC42_6215 (Leptomycin B resistance protein pmd1); CAC42_6070 (Uncharacterized protein); CAC42_2581 (Brefeldin A resistance protein); CAC42_5544 (TauD domain-containing protein); CAC42_2924 (Non-structural maintenance of chromosomes element 1); CAC42_3308 (Leptomycin B resistance protein pmd1); CAC42_439 (ABC transporter G family member)
